2339233.3 (emmamglass/ProbioticsAndWomensHealth): Fluorobenzoate degradation
Organism: Enterobacter chuandaensis
8 reactions and 4 genes.
The model file names no subsystems; reactions are grouped by the subsystem or pathway that their identifiers have in BiGG, VMH, KEGG or MetaCyc, so a group may be only a fragment of its pathway.
The model names genes by KEGG entries, such as met:M446_1329. These are probably homologs, not this organism's own genes.

reaction | equation | compartment | EC | gene rule | PMID
4-fluoromuconolactone lyase (decyclizing) | 4-Fluoromuconolactone -> 3-Fluoro-cis,cis-muconate + H+ | cytosol | 5.5.1.1 | met:M446_1329 | -
5-fluoromuconolactone lactonohydrolase | 5-Fluoromuconolactone + H2O <-> F- + 2 H+ + Maleylacetate | cytosol | 3.1.1.45 | lgl:AO203_08880 or eclx:LI66_01025 | -
4-fluoromuconolactone lactonohydrolase | H2O + 4-Fluoromuconolactone <-> 2 H+ + F- + Maleylacetate | cytosol | 3.1.1.45 | lgl:AO203_08880 or eclx:LI66_01025 | -
4-fluorobenzoate,NADH:oxygen oxidoreductase (1,2-hydroxylating) | 4-Fluorobenzoate + NADH + O2 + H+ <-> 4-Fluorocyclohexadiene-cis,cis-1,2-diol-1-carboxylate + NAD | cytosol | 1.14.12.10 | rhk:Kim5_CH01086 | -
2-fluorobenzoate,NADH:oxygen oxidoreductase (1,2-hydroxylating) | 2-Fluorobenzoate + NADH + O2 + H+ <-> 2-Fluorocyclohexadiene-cis,cis-1,2-diol-1-carboxylate + NAD | cytosol | 1.14.12.10 | rhk:Kim5_CH01086 | -
3-fluorobenzoate,NADH:oxygen oxidoreductase (1,2-hydroxylating) | 3-Fluorobenzoate + NADH + O2 + H+ <-> 3-Fluorocyclohexadiene-cis,cis-1,2-diol-1-carboxylate + NAD | cytosol | 1.14.12.10 | rhk:Kim5_CH01086 | -
2-fluorobenzoate,NADH:oxygen oxidoreductase (1,2-hydroxylating) | NADH + O2 + H+ + 2-Fluorobenzoate <-> 6-Fluorocyclohexadiene-cis,cis-1,2-diol-1-carboxylate + NAD | cytosol | 1.14.12.10 | rhk:Kim5_CH01086 | -
3-fluorobenzoate,NADH:oxygen oxidoreductase (1,2-hydroxylating) | NADH + O2 + H+ + 3-Fluorobenzoate <-> 5-Fluorocyclohexadiene-cis,cis-1,2-diol-1-carboxylate + NAD | cytosol | 1.14.12.10 | rhk:Kim5_CH01086 | -